Organism: Agromyces kandeliae. Proteins placed by automatic annotation (unreviewed entries).

Sub-pathway: heme O from protoheme
Step 1 of 1: heme o synthase (EC 2.5.1.141). Genes: ctaB (GJR97_14470, A0A6L5R6V7)
  heme b + (2E,6E)-farnesyl diphosphate + H2O = Fe(II)-heme o + diphosphate [RHEA:28070]

Pathway: heme O biosynthesis (porphyrin-containing compound metabolism) in Agromyces kandeliae.
